Glutathione metabolism in Pseudomonas pohangensis

Class: Sulfur metabolism. Proteins placed by automatic annotation (unreviewed entries).

Member: gamma-glutamyltransferase (EC 2.3.2.2); glutathione gamma-glutamate hydrolase (EC 3.4.19.13). Genes: SAMN05216296_2979 (A0A1H2HG11)
  an N-terminal (5-L-glutamyl)-[peptide] + an alpha-amino acid = 5-L-glutamyl amino acid + an N-terminal L-alpha-aminoacyl-[peptide] [RHEA:23904]
  an S-substituted glutathione + H2O = an S-substituted L-cysteinylglycine + L-glutamate [RHEA:59468]
  glutathione + H2O = L-cysteinylglycine + L-glutamate [RHEA:28807]
Member: glutathione gamma-glutamate hydrolase (EC 3.4.19.13); gamma-glutamyltransferase (EC 2.3.2.2). Genes: SAMN05216296_0813 (A0A1H2EIE9)
  an S-substituted glutathione + H2O = an S-substituted L-cysteinylglycine + L-glutamate [RHEA:59468]
  glutathione + H2O = L-cysteinylglycine + L-glutamate [RHEA:28807]
  an N-terminal (5-L-glutamyl)-[peptide] + an alpha-amino acid = 5-L-glutamyl amino acid + an N-terminal L-alpha-aminoacyl-[peptide] [RHEA:23904]
